One subsystem of EMBL GEMs Lactobacillus paralimentarius DSM 13961 JCM 10707, a genome-scale metabolic model of Lactobacillus paralimentarius DSM 13961 JCM 10707: 6 reactions and 7 genes.
The model file names no subsystems; reactions are grouped by the subsystem or pathway that their identifiers have in BiGG, VMH, KEGG or MetaCyc, so a group may be only a fragment of its pathway.

reaction | equation | compartment | EC | gene rule | PMID
Beta-glucosidase | H2O + Cellobiose -> 2 D-Glucose | cytosol | 3.2.1.74 | WP_056968245.1 or WP_082604726.1 | -
Beta-glucoside kinase | ATP + H2O + Cellobiose -> ADP + D-Glucose 6-phosphate + D-Glucose + H+ | cytosol | - | WP_054643510.1 | -
Beta-fructofuranosidase | H2O + Alpha,alpha'-Trehalose 6-phosphate -> D-Fructose + D-Glucose 6-phosphate | cytosol | - | WP_056967731.1 | -
Maltose 6  phosphate glucosidase | H2O + Maltose 6'-phosphate -> D-Glucose 6-phosphate + D-Glucose | cytosol | 3.2.1.122 | WP_056967731.1 | -
Alpha glucosidase | H2O + Maltose -> 2 D-Glucose | cytosol | 3.2.1.20 | WP_054641887.1 or WP_054641888.1 | -
Maltose phosphorylase | Maltose + Phosphate -> D-Glucose + Beta D Glucose 1 phosphate | cytosol | 2.4.1.8 | WP_056968265.1 | -

Subsystem: Starch and sucrose metabolism